Ligand: WNT8B
Organism: Callithrix jacchus

Receptors in cell-cell communication lists:
FZD4: listed by ConnectomeDB2025; inferred from the human pair; PMID 28733458
FZD5: listed by ConnectomeDB2025; inferred from the human pair; PMID 28733458
LRP6: listed by ConnectomeDB2025; inferred from the human pair; PMID 12900447, 33545636